Organism: Vaccinium macrocarpon
Source: MapMan bin assignment (PLAZA 5.0)

Subgroup 1 (7):
vmacro02761, vmacro05608, vmacro08694, vmacro11779, vmacro18120, vmacro22728, vmacro22760

LRR-X families (7):
vmacro09079, vmacro09844, vmacro11647, vmacro11881, vmacro12494, vmacro14685, vmacro18707

Subgroup 3 (28):
vmacro04616, vmacro23314, vmacro18700, vmacro21131, vmacro22804, vmacro21877, vmacro14794, vmacro00515, vmacro23266, vmacro19418, vmacro22824, vmacro19981, vmacro15939, vmacro04617, vmacro21382, vmacro02737, vmacro00972, vmacro07873, vmacro03567, vmacro22432, vmacro09620, vmacro03575, vmacro15501, vmacro04366, vmacro01914,
vmacro23456, vmacro12347, vmacro05434

Subgroup 4 (55):
vmacro00240, vmacro00282, vmacro00283, vmacro00466, vmacro00467, vmacro01249, vmacro01472, vmacro01473, vmacro01478, vmacro02704, vmacro03408, vmacro03409, vmacro03423, vmacro03921, vmacro04746, vmacro04747, vmacro05564, vmacro06409, vmacro06410, vmacro07539, vmacro07540, vmacro07541, vmacro07647, vmacro08140, vmacro08143,
vmacro09201, vmacro09202, vmacro09220, vmacro09400, vmacro10055, vmacro10056, vmacro10057, vmacro10334, vmacro11766, vmacro12039, vmacro12450, vmacro12478, vmacro12479, vmacro15537, vmacro16843, vmacro19753, vmacro20124, vmacro20125, vmacro20126, vmacro20246, vmacro20248, vmacro21467, vmacro21469, vmacro21470, vmacro21835,
vmacro21871, vmacro22167, vmacro22480, vmacro22968, vmacro22969

LRR-XIII families (3):
vmacro06761, vmacro11988, vmacro19429

Subgroup 6 (3):
vmacro02101 vmacro21645 vmacro17490

Subgroup 7 (1):
vmacro00184

Subgroup 8 (16):
vmacro00434, vmacro03133, vmacro05624, vmacro05645, vmacro05647, vmacro05648, vmacro05700, vmacro05701, vmacro07261, vmacro08046, vmacro09818, vmacro11821, vmacro15573, vmacro15574, vmacro17457, vmacro19261

Subgroup 9 (16):
vmacro03725, vmacro03734, vmacro03719, vmacro16215, vmacro03727, vmacro01147, vmacro03721, vmacro16216, vmacro19405, vmacro03728, vmacro05851, vmacro15836, vmacro16214, vmacro15835, vmacro03733, vmacro03724

Subgroup 10 (4):
vmacro05030 vmacro02396 vmacro06293 vmacro02720

Subgroup 11 (25):
vmacro01881, vmacro01892, vmacro01893, vmacro04836, vmacro04837, vmacro04838, vmacro04997, vmacro06466, vmacro07683, vmacro07684, vmacro09648, vmacro10220, vmacro14554, vmacro14555, vmacro15357, vmacro15358, vmacro18481, vmacro18538, vmacro18539, vmacro19310, vmacro20049, vmacro20180, vmacro20181, vmacro20414, vmacro20417

Subgroup 12 (14):
vmacro01280, vmacro01811, vmacro04780, vmacro05596, vmacro06048, vmacro12781, vmacro12910, vmacro16220, vmacro18593, vmacro19916, vmacro19917, vmacro19918, vmacro22588, vmacro23437

Subgroup 13 (10):
vmacro01221, vmacro01395, vmacro05532, vmacro10585, vmacro10586, vmacro10589, vmacro10592, vmacro10595, vmacro16438, vmacro18067

Subgroup 14 (10):
vmacro17283, vmacro17872, vmacro09346, vmacro05945, vmacro09290, vmacro15400, vmacro18849, vmacro09291, vmacro04856, vmacro09351

Subgroup 15 (7):
vmacro02115, vmacro05582, vmacro06220, vmacro10499, vmacro12723, vmacro20705, vmacro20707

Subgroup 16 (1):
vmacro19884

G-Lectin families (29):
vmacro03779, vmacro03749, vmacro12415, vmacro03764, vmacro03773, vmacro12315, vmacro09580, vmacro01453, vmacro09304, vmacro03781, vmacro21478, vmacro21481, vmacro12425, vmacro03748, vmacro11949, vmacro12426, vmacro03778, vmacro12427, vmacro23168, vmacro03747, vmacro09579, vmacro20653, vmacro09303, vmacro03767, vmacro12424,
vmacro00272, vmacro03777, vmacro22368, vmacro09301

Subgroup 18 (19):
vmacro20296, vmacro08664, vmacro21592, vmacro08893, vmacro10988, vmacro08427, vmacro03378, vmacro13954, vmacro04481, vmacro00610, vmacro08431, vmacro06310, vmacro20881, vmacro08422, vmacro00611, vmacro17881, vmacro08426, vmacro08424, vmacro09031

Subgroup 19 (2):
vmacro02955, vmacro10042

Subgroup 20 (1):
vmacro03549

URK families (2):
vmacro03948, vmacro02039

Subgroup 22 (22):
vmacro06941, vmacro20680, vmacro05255, vmacro10689, vmacro10583, vmacro07706, vmacro06831, vmacro16688, vmacro10600, vmacro20763, vmacro17120, vmacro06583, vmacro08908, vmacro02007, vmacro15050, vmacro09951, vmacro14650, vmacro18732, vmacro11451, vmacro01073, vmacro09098, vmacro07337

Subgroup 23 (28):
vmacro00713, vmacro01348, vmacro02600, vmacro02744, vmacro04644, vmacro05818, vmacro05872, vmacro06106, vmacro06169, vmacro07362, vmacro08043, vmacro10932, vmacro11779, vmacro12380, vmacro13106, vmacro15362, vmacro15504, vmacro15779, vmacro15916, vmacro16418, vmacro16606, vmacro18120, vmacro19374, vmacro19677, vmacro22297,
vmacro22728, vmacro22760, vmacro23408

MLK families (4):
vmacro07765, vmacro11180, vmacro13190, vmacro19002

Subgroup 25 (4):
vmacro16992, vmacro17220, vmacro18803, vmacro21591

Receptor-like (2):
vmacro20368, vmacro08936

Receptor-like (3):
vmacro07732 vmacro14576 vmacro20917

Receptor-like (8):
vmacro00995, vmacro02111, vmacro06626, vmacro13243, vmacro13244, vmacro17494, vmacro20905, vmacro21503

Receptor-like (11):
vmacro18549, vmacro13094, vmacro13129, vmacro13013, vmacro22898, vmacro22372, vmacro19653, vmacro14949, vmacro17350, vmacro18047, vmacro00867

RLCK-VII receptor-like families (34):
vmacro00378, vmacro01237, vmacro02752, vmacro03069, vmacro03144, vmacro03697, vmacro04264, vmacro04411, vmacro04413, vmacro05079, vmacro05648, vmacro05980, vmacro07174, vmacro08651, vmacro09732, vmacro14115, vmacro14514, vmacro14515, vmacro14759, vmacro15041, vmacro15252, vmacro16088, vmacro16337, vmacro17204, vmacro17302,
vmacro17523, vmacro18201, vmacro18461, vmacro19609, vmacro20075, vmacro20536, vmacro20756, vmacro21803, vmacro22614

RLCK-VIII receptor-like families (6):
vmacro00591 vmacro02365 vmacro03212 vmacro08006 vmacro15639 vmacro22111

RLCK-IX receptor-like families (26):
vmacro13273, vmacro18552, vmacro22294, vmacro20938, vmacro23335, vmacro17207, vmacro17146, vmacro18554, vmacro03077, vmacro17147, vmacro13274, vmacro22701, vmacro22226, vmacro14437, vmacro06656, vmacro06830, vmacro18733, vmacro17148, vmacro15250, vmacro13011, vmacro22353, vmacro06828, vmacro17210, vmacro17141, vmacro17143,
vmacro17145

Subgroup 33 (3):
vmacro00226 vmacro13408 vmacro06772

Receptor-like (3):
vmacro05148, vmacro11226, vmacro16865

Receptor-like (2):
vmacro09875, vmacro13367

Receptor-like (12):
vmacro02317, vmacro03013, vmacro04399, vmacro08616, vmacro11327, vmacro13292, vmacro13953, vmacro17284, vmacro20207, vmacro21103, vmacro21826, vmacro23341

Receptor-like (4):
vmacro09872, vmacro13093, vmacro16891, vmacro18999

Receptor-like (6):
vmacro00246, vmacro00247, vmacro00249, vmacro00250, vmacro00258, vmacro00261

Subgroup 39 (5):
vmacro07934, vmacro12269, vmacro15803, vmacro18712, vmacro22788

LRR-VI families (12):
vmacro02940, vmacro03925, vmacro05940, vmacro06953, vmacro07668, vmacro08593, vmacro10021, vmacro11311, vmacro16058, vmacro16335, vmacro17694, vmacro19216

Subgroup 41 (8):
vmacro06894, vmacro21910, vmacro23492, vmacro19076, vmacro20370, vmacro09956, vmacro00210, vmacro16057

LRR-VIII families (21):
vmacro12882, vmacro09409, vmacro11708, vmacro09410, vmacro19813, vmacro12430, vmacro01632, vmacro01635, vmacro08966, vmacro01633, vmacro02864, vmacro05548, vmacro13716, vmacro20393, vmacro19815, vmacro11709, vmacro19816, vmacro11963, vmacro09411, vmacro10939, vmacro11710

Subgroup 43 (7):
vmacro00558 vmacro02800 vmacro03958 vmacro07469 vmacro14712 vmacro15576 vmacro23216

MapMan bin: Protein modification > phosphorylation > TKL protein kinase superfamily
Identifier: 18.4.1
Parent bin: Protein modification > phosphorylation
Child terms with annotated genes: Protein modification > phosphorylation > TKL protein kinase superfamily > protein kinase (LRR-I) (7); Protein modification > phosphorylation > TKL protein kinase superfamily > LRR-X protein kinase families (7); Protein modification > phosphorylation > TKL protein kinase superfamily > protein kinase (LRR-XI) (28); Protein modification > phosphorylation > TKL protein kinase superfamily > protein kinase (LRR-XII) (55); Protein modification > phosphorylation > TKL protein kinase superfamily > LRR-XIII protein kinase families (3); Protein modification > phosphorylation > TKL protein kinase superfamily > protein kinase (LRR-XIV) (3); Protein modification > phosphorylation > TKL protein kinase superfamily > protein kinase (LRR-XV) (1); Protein modification > phosphorylation > TKL protein kinase superfamily > protein kinase (CrlRLK1) (16); Protein modification > phosphorylation > TKL protein kinase superfamily > protein kinase (DUF26) (16); Protein modification > phosphorylation > TKL protein kinase superfamily > protein kinase (Extensin) (4); Protein modification > phosphorylation > TKL protein kinase superfamily > protein kinase (L-lectin) (25); Protein modification > phosphorylation > TKL protein kinase superfamily > protein kinase (LRR-II) (14); Protein modification > phosphorylation > TKL protein kinase superfamily > protein kinase (LRK10-1-like) (10); Protein modification > phosphorylation > TKL protein kinase superfamily > protein kinase (LysM) (10); Protein modification > phosphorylation > TKL protein kinase superfamily > protein kinase (PERK) (7); Protein modification > phosphorylation > TKL protein kinase superfamily > protein kinase (RKF3) (1); Protein modification > phosphorylation > TKL protein kinase superfamily > G-Lectin protein kinase families (29); Protein modification > phosphorylation > TKL protein kinase superfamily > protein kinase (WAK/WAKL) (19); Protein modification > phosphorylation > TKL protein kinase superfamily > protein kinase (Crinkly-like) (2); Protein modification > phosphorylation > TKL protein kinase superfamily > protein kinase (C-Lectin) (1); Protein modification > phosphorylation > TKL protein kinase superfamily > URK kinase families (2); Protein modification > phosphorylation > TKL protein kinase superfamily > protein kinase (LRR-III) (22); Protein modification > phosphorylation > TKL protein kinase superfamily > protein kinase (MAP3K-RAF) (28); Protein modification > phosphorylation > TKL protein kinase superfamily > MLK protein kinase families (4); Protein modification > phosphorylation > TKL protein kinase superfamily > protein kinase (PERK-related) (4); Protein modification > phosphorylation > TKL protein kinase superfamily > receptor-like protein kinase (RLCK-II) (2); Protein modification > phosphorylation > TKL protein kinase superfamily > receptor-like protein kinase (RLCK-IV) (3); Protein modification > phosphorylation > TKL protein kinase superfamily > receptor-like protein kinase (RLCK-V) (8); Protein modification > phosphorylation > TKL protein kinase superfamily > receptor-like protein kinase (RLCK-VI) (11); Protein modification > phosphorylation > TKL protein kinase superfamily > RLCK-VII receptor-like protein kinase families (34); Protein modification > phosphorylation > TKL protein kinase superfamily > RLCK-VIII receptor-like protein kinase families (6); Protein modification > phosphorylation > TKL protein kinase superfamily > RLCK-IX receptor-like protein kinase families (26); Protein modification > phosphorylation > TKL protein kinase superfamily > protein kinase (LRR-IV) (3); Protein modification > phosphorylation > TKL protein kinase superfamily > receptor-like protein kinase (RLCK-X) (3); Protein modification > phosphorylation > TKL protein kinase superfamily > receptor-like protein kinase (RLCK-XI) (2); Protein modification > phosphorylation > TKL protein kinase superfamily > receptor-like protein kinase (RLCK-XII) (12); Protein modification > phosphorylation > TKL protein kinase superfamily > receptor-like protein kinase (RLCK-XV) (4); Protein modification > phosphorylation > TKL protein kinase superfamily > receptor-like protein kinase (RLCK-Os) (6); Protein modification > phosphorylation > TKL protein kinase superfamily > protein kinase (LRR-V) (5); Protein modification > phosphorylation > TKL protein kinase superfamily > LRR-VI protein kinase families (12); Protein modification > phosphorylation > TKL protein kinase superfamily > protein kinase (LRR-VII) (8); Protein modification > phosphorylation > TKL protein kinase superfamily > LRR-VIII protein kinase families (21); Protein modification > phosphorylation > TKL protein kinase superfamily > protein kinase (LRR-IX) (7)
